Urea cycle in Mycosarcoma maydis

Class: Nitrogen metabolism. Proteins placed by automatic annotation (unreviewed entries).

Sub-pathway: L-ornithine and urea from L-arginine
Step 1 of 1: arginase (EC 3.5.3.1). Genes: UMAG_04939 (A0A0D1DTD8)
  L-arginine + H2O = urea + L-ornithine [RHEA:20569]
